Organism: Marinobacter excellens LAMA 842. Proteins placed by automatic annotation (unreviewed entries).

Member: anhydro-N-acetylmuramic acid kinase (EC 2.7.1.170). Genes: anmK (J122_3814, A0A137S2N5)
  1,6-anhydro-N-acetyl-beta-muramate + ATP + H2O = N-acetyl-D-muramate 6-phosphate + ADP + H(+) [RHEA:24952]
Member: UDP-N-acetylmuramate L-alanyl-gamma-D-glutamyl-meso-2,6-diaminoheptanedioate ligase (EC 6.3.2.45). Genes: mpl (J122_3119, A0A137S6B9)
  UDP-N-acetyl-alpha-D-muramate + L-alanyl-gamma-D-glutamyl-meso-2,6-diaminopimelate + ATP = UDP-N-acetyl-alpha-D-muramoyl-L-alanyl-gamma-D-glutamyl-meso-2,6-diaminopimelate + ADP + phosphate + H(+) [RHEA:29563]

Pathway: peptidoglycan recycling (cell wall biogenesis) in Marinobacter excellens LAMA 842.
